Organism: Physcomitrium patens
Source: MapMan bin assignment (PLAZA 5.0)

Genes assigned to this bin (3):
- LOC112287697 (peptidyl-prolyl cis-trans isomerase CYP40)
- LOC112289955 (peptidyl-prolyl cis-trans isomerase CYP40)
- Pp3c4_14420

MapMan bin: RNA processing > mRNA silencing > miRNA pathway > AGO1-regulatory protein (SQN)
Identifier: 16.9.2.8
Parent bin: RNA processing > mRNA silencing > miRNA pathway
